Organism: Nicotiana sylvestris
Source: PlantRegMap

Genes with the motif in their promoter (539):
LOC104210038, LOC104210261, LOC104210776, LOC104210807, LOC104210897, LOC104211030, LOC104211169, LOC104211197, LOC104211208, LOC104211252, LOC104211493, LOC104211606, LOC104211653, LOC104211675, LOC104211844, LOC104211855, LOC104211912, LOC104211918, LOC104212032, LOC104212092, LOC104212132, LOC104212161, LOC104212170, LOC104212179, LOC104212216,
LOC104212358, LOC104212361, LOC104212441, LOC104212492, LOC104212592, LOC104212629, LOC104212675, LOC104212687, LOC104212820, LOC104212874, LOC104212896, LOC104212954, LOC104213009, LOC104213045, LOC104213082, LOC104213188, LOC104213239, LOC104213281, LOC104213357, LOC104213389, LOC104213439, LOC104213440, LOC104213462, LOC104213508, LOC104213658,
LOC104213716, LOC104214000, LOC104214024, LOC104214066, LOC104214166, LOC104214170, LOC104214183, LOC104214198, LOC104214464, LOC104214590, LOC104214808, LOC104214850, LOC104214906, LOC104214970, LOC104215034, LOC104215101, LOC104215180, LOC104215197, LOC104215252, LOC104215265, LOC104215339, LOC104215349, LOC104215421, LOC104215474, LOC104215527,
LOC104215560, LOC104215639, LOC104215877, LOC104215942, LOC104215997, LOC104216063, LOC104216198, LOC104216335, LOC104216336, LOC104216359, LOC104216493, LOC104216502, LOC104216517, LOC104216561, LOC104216615, LOC104216813, LOC104216880, LOC104217035, LOC104217090, LOC104217101, LOC104217207, LOC104217270, LOC104217276, LOC104217370, LOC104217378,
LOC104217551, LOC104217621, LOC104217817, LOC104217822, LOC104217838, LOC104217851, LOC104217867, LOC104218002, LOC104218083, LOC104218138, LOC104218153, LOC104218297, LOC104218302, LOC104218343, LOC104218362, LOC104218398, LOC104218477, LOC104218499, LOC104218500, LOC104218816, LOC104218959, LOC104218999, LOC104219061, LOC104219350, LOC104219393,
LOC104219402, LOC104219475, LOC104219952, LOC104219959, LOC104220086, LOC104220271, LOC104220290, LOC104220414, LOC104220518, LOC104220525, LOC104220544, LOC104220746, LOC104220758, LOC104220897, LOC104221093, LOC104221297, LOC104221516, LOC104221680, LOC104221696, LOC104221759, LOC104221833, LOC104221863, LOC104222125, LOC104222150, LOC104222180,
LOC104222194, LOC104222225, LOC104222278, LOC104222290, LOC104222304, LOC104222363, LOC104222408, LOC104222424, LOC104222650, LOC104222671, LOC104222725, LOC104222848, LOC104222863, LOC104222872, LOC104222905, LOC104222911, LOC104223024, LOC104223055, LOC104223061, LOC104223098, LOC104223119, LOC104223268, LOC104223287, LOC104223293, LOC104223310,
LOC104223358, LOC104223424, LOC104223433, LOC104223570, LOC104223608, LOC104223711, LOC104223748, LOC104223768, LOC104223789, LOC104223798, LOC104223867, LOC104223921, LOC104223984, LOC104223991, LOC104224116, LOC104224155, LOC104224183, LOC104224195, LOC104224206, LOC104224215, LOC104224229, LOC104224250, LOC104224348, LOC104224437, LOC104224460,
LOC104224487, LOC104224546, LOC104224674, LOC104224704, LOC104224803, LOC104224851, LOC104224987, LOC104224988, LOC104225010, LOC104225144, LOC104225204, LOC104225668, LOC104225908, LOC104225922, LOC104225948, LOC104226066, LOC104226119, LOC104226174, LOC104226388, LOC104226421, LOC104226584, LOC104226620, LOC104226823, LOC104226854, LOC104226874,
LOC104227035, LOC104227115, LOC104227135, LOC104227153, LOC104227225, LOC104227304, LOC104227330, LOC104227359, LOC104227364, LOC104227386, LOC104227515, LOC104227577, LOC104227617, LOC104227621, LOC104227667, LOC104227715, LOC104227820, LOC104227888, LOC104227901, LOC104227938, LOC104228050, LOC104228118, LOC104228257, LOC104228405, LOC104228423,
LOC104228434, LOC104228508, LOC104228579, LOC104228688, LOC104228784, LOC104228947, LOC104229086, LOC104229177, LOC104229179, LOC104229307, LOC104229548, LOC104229665, LOC104229700, LOC104229747, LOC104229809, LOC104229846, LOC104229855, LOC104229863, LOC104230039, LOC104230404, LOC104230420, LOC104230495, LOC104230505, LOC104230524, LOC104230652,
LOC104230772, LOC104230872, LOC104231099, LOC104231133, LOC104231190, LOC104231458, LOC104231460, LOC104231500, LOC104231537, LOC104231577, LOC104231822, LOC104232032, LOC104232087, LOC104232104, LOC104232395, LOC104232517, LOC104232591, LOC104232875, LOC104232883, LOC104232886, LOC104232921, LOC104232958, LOC104233020, LOC104233042, LOC104233049,
LOC104233141, LOC104233162, LOC104233173, LOC104233223, LOC104233374, LOC104233528, LOC104233593, LOC104233712, LOC104233820, LOC104233894, LOC104234135, LOC104234177, LOC104234184, LOC104234217, LOC104234253, LOC104234291, LOC104234458, LOC104234577, LOC104234638, LOC104234785, LOC104234803, LOC104234936, LOC104234994, LOC104235130, LOC104235133,
LOC104235345, LOC104235346, LOC104235480, LOC104235544, LOC104235547, LOC104235587, LOC104235625, LOC104235795, LOC104235828, LOC104235838, LOC104235935, LOC104235963, LOC104235986, LOC104236374, LOC104236393, LOC104236439, LOC104236511, LOC104236591, LOC104236606, LOC104236615, LOC104236764, LOC104236784, LOC104236810, LOC104237007, LOC104237103,
LOC104237147, LOC104237154, LOC104237367, LOC104237468, LOC104237510, LOC104237533, LOC104237555, LOC104237581, LOC104237874, LOC104237979, LOC104237997, LOC104238063, LOC104238098, LOC104238233, LOC104238250, LOC104238431, LOC104238492, LOC104238527, LOC104238617, LOC104238783, LOC104238788, LOC104238816, LOC104238853, LOC104238856, LOC104238879,
LOC104239005, LOC104239094, LOC104239103, LOC104239203, LOC104239374, LOC104239450, LOC104239498, LOC104239527, LOC104239546, LOC104239698, LOC104239716, LOC104239736, LOC104239843, LOC104239849, LOC104239904, LOC104239970, LOC104240049, LOC104240156, LOC104240255, LOC104240262, LOC104240322, LOC104240512, LOC104240517, LOC104240558, LOC104240563,
LOC104240573, LOC104240588, LOC104240732, LOC104241054, LOC104241078, LOC104241246, LOC104241313, LOC104241353, LOC104241357, LOC104241513, LOC104241557, LOC104241605, LOC104241694, LOC104241798, LOC104241799, LOC104242299, LOC104242328, LOC104242329, LOC104242528, LOC104242590, LOC104242627, LOC104242766, LOC104242823, LOC104242884, LOC104242973,
LOC104243095, LOC104243256, LOC104243442, LOC104243460, LOC104243465, LOC104243572, LOC104243615, LOC104243631, LOC104243726, LOC104243798, LOC104243811, LOC104243874, LOC104244360, LOC104244401, LOC104244573, LOC104244629, LOC104244666, LOC104244701, LOC104244715, LOC104244773, LOC104244826, LOC104244895, LOC104244921, LOC104244941, LOC104244972,
LOC104245044, LOC104245074, LOC104245103, LOC104245266, LOC104245345, LOC104245402, LOC104245411, LOC104245563, LOC104245623, LOC104245642, LOC104245744, LOC104245748, LOC104245793, LOC104245795, LOC104245803, LOC104245867, LOC104245912, LOC104246004, LOC104246038, LOC104246060, LOC104246071, LOC104246139, LOC104246197, LOC104246311, LOC104246318,
LOC104246362, LOC104246385, LOC104246550, LOC104246568, LOC104246585, LOC104246605, LOC104246688, LOC104246714, LOC104246723, LOC104246801, LOC104246812, LOC104246917, LOC104247046, LOC104247129, LOC104247324, LOC104247438, LOC104247504, LOC104247516, LOC104247529, LOC104247532, LOC104247776, LOC104247792, LOC104247866, LOC104247921, LOC104248049,
LOC104248055, LOC104248152, LOC104248294, LOC104248376, LOC104248606, LOC104248639, LOC104248640, LOC104248665, LOC104248736, LOC104248776, LOC104248792, LOC104248873, LOC104249029, LOC104249186, LOC104249262, LOC104249323, LOC104249379, LOC104249662, LOC104249837, LOC104249886, LOC104249950, LOC104250078, LOC104250121, LOC104250133, psbA,
rpl22, rps3, TRNAA-AGC, TRNAA-CGC, TRNAA-UGC, TRNAD-GUC, TRNAG-GCC, TRNAI-UAU, TRNAK-CUU, TRNAP-AGG, TRNAR-ACG, TRNAR-UCG, TRNAT-UGU, TRNAY-GUA

Regulon: LOC104249882 targets
